# Streptomycin biosynthesis - Streptococcus uberis
KEGG pathway sub00521
Organism: Streptococcus uberis (Prokaryotes > Bacteria > Bacilli > Streptococcus)
The steps and any description are KEGG's general ones. This genome's genes are matched to them by orthology.
Class: Metabolism > Biosynthesis of other secondary metabolites

Streptomycin is an aminocyclitol-aminoglycoside antibiotic produced by Streptomyces griseus. Streptomycin consists of aminocyclitol (streptidine), 6-deoxyhexose (streptose), and N-methyl-L-glucosamine moieties, which are formed by independent biosynthetic pathways. All of the moieties are derived from D-glucose. The streptidine moiety is synthesized via myo-inositol, which is then oxidized at C-1 and transaminated to give scyllo-inosamine. After phosphorylation, the compound is transamidinated by arginine. The same procedure is repeated at the C-3 position. The streptose moiety is made from D-glucose via a dTDP-glucose pathway. The exact biosynthetic route for the N-methyl-L-glucosamine moiety is unknown, though the biosynthetic gene cluster have been proposed.

[dTDP-L-Rha biosynthesis, Glc-1P => dTDP-L-Rha (module M00793, complete in this genome)]
Step 1: D-Glucose 1-phosphate => dTDP-glucose. dTTP + D-Glucose 1-phosphate <=> Diphosphate + dTDP-glucose (R02328, EC 2.7.7.24). Catalysed by glucose-1-phosphate thymidylyltransferase: rmlA (SUB1121).
Step 2: dTDP-glucose => dTDP-4-oxo-6-deoxy-D-glucose. dTDP-glucose <=> dTDP-4-oxo-6-deoxy-D-glucose + H2O (R06513, EC 4.2.1.46). Catalysed by dTDP-glucose 4,6-dehydratase: rmlB (SUB1119).
Step 3: dTDP-4-oxo-6-deoxy-D-glucose <=> dTDP-4-dehydro-beta-L-rhamnose (R06514, EC 5.1.3.13). Catalysed by dTDP-4-dehydrorhamnose 3,5-epimerase: rmlC (SUB1120).
Step 4: dTDP-4-dehydro-beta-L-rhamnose => dTDP-L-rhamnose. dTDP-L-rhamnose + NADP+ <=> dTDP-4-dehydro-beta-L-rhamnose + NADPH + H+ (R02777, EC 1.1.1.133). Catalysed by dTDP-4-dehydrorhamnose reductase: rmlD (SUB0694).

[Further reactions]
  D-Glucose 1-phosphate <=> D-Glucose 6-phosphate (R08639, EC 5.4.2.2). Catalysed by phosphoglucomutase: pgmA (SUB0946).
  1D-myo-Inositol 3-phosphate => myo-Inositol. 1D-myo-Inositol 3-phosphate + H2O <=> myo-Inositol + Orthophosphate (R01187, EC 3.1.3.25). Catalysed by myo-inositol-1(or 4)-monophosphatase: SUB0966.
  D-Glucose => D-Glucose 6-phosphate. ATP + D-Glucose <=> ADP + D-Glucose 6-phosphate (R00299, EC 2.7.1.2). Catalysed by glucokinase: glkA (SUB1298).

[Compounds on the reference map, across all species]
D-Glucose; D-Glucose 6-phosphate; D-Glucose 1-phosphate; myo-Inositol; Streptomycin; dTDP-4-dehydro-beta-L-rhamnose; 2,4,6/3,5-Pentahydroxycyclohexanone; dTDP-glucose; Streptidine 6-phosphate; Streptomycin 6-phosphate; 1-Amino-1-deoxy-scyllo-inositol; Dihydrostreptomycin 6-phosphate; 1-Amino-1-deoxy-scyllo-inositol 4-phosphate; 1-Guanidino-1-deoxy-scyllo-inositol 4-phosphate; 1D-1-Guanidino-3-amino-1,3-dideoxy-scyllo-inositol; dTDP-L-rhamnose; dTDP-L-dihydrostreptose; 1D-myo-Inositol 3-phosphate; 1-Guanidino-1-deoxy-scyllo-inositol; 1D-1-Guanidino-1-deoxy-3-dehydro-scyllo-inositol; O-(1->4)-alpha-L-Dihydrostreptosyl-streptidine 6-phosphate; NDP-N-methyl-L-glucosamine; N1-Amidinostreptamine 6-phosphate; dTDP-4-oxo-6-deoxy-D-glucose

[Modules complete in this genome]
  dTDP-L-Rha biosynthesis, Glc-1P => dTDP-L-Rha (M00793)

[Drugs]
  Streptomycin (INN)

[Related pathways]
  Polyketide sugar unit biosynthesis
